MapMan bin: RNA biosynthesis > RNA polymerase II-dependent transcription > transcription co-activation > MEDIATOR complex > middle module > component MED7
Species: Gossypium hirsutum
Database: MapMan bin assignment (PLAZA 5.0)
Identifier: 15.3.4.4.2.2
Parent bin: RNA biosynthesis > RNA polymerase II-dependent transcription > transcription co-activation > MEDIATOR complex > middle module

Genes assigned to this bin (2):
- Gohir.A11G314900
- Gohir.D11G331900
